Pathway: Glycosphingolipid biosynthesis - ganglio series - Aotus nancymaae (Ma's night monkey)
KEGG pathway anan00604
Organism: Aotus nancymaae (Ma's night monkey) (Eukaryotes > Animals > Mammals > Primates)
Projected from a reference pathway through KEGG orthologs, so not all of it need apply to this organism.
Class: Metabolism > Glycan biosynthesis and metabolism

## Glycosphingolipid biosynthesis, ganglio series, LacCer => GT3 (module M00069, complete in this genome)
1. Lactosylceramide => GM3. CMP-N-acetylneuraminate + Lactosylceramide <=> CMP + GM3 (R05937, EC 2.4.3.9). Catalysed by lactosylceramide alpha-2,3-sialyltransferase (sialyltransferase 9): ST3GAL5 (105731265).
2. GM3 => GD3. CMP-N-acetylneuraminate + GM3 <=> CMP + GD3 (R05940, EC 2.4.3.8). Catalysed by alpha-N-acetylneuraminate alpha-2,8-sialyltransferase (sialyltransferase 8A): ST8SIA1 (105720548).
3. GD3 => GT3. CMP-N-acetylneuraminate + GD3 <=> CMP + GT3 (R05947, EC 2.4.3.8). Catalysed by alpha-N-acetyl-neuraminate alpha-2,8-sialyltransferase (sialyltransferase 8E): ST8SIA5 (105709056); alpha-N-acetylneuraminate alpha-2,8-sialyltransferase (sialyltransferase 8A): ST8SIA1.

## Further reactions
  Lactosylceramide => GA2. UDP-N-acetyl-D-galactosamine + Lactosylceramide <=> UDP + GA2 (R05938, EC 2.4.1.92). Catalysed by (N-Acetylneuraminyl)-galactosylglucosylceramide N-acetylgalactosaminyltransferase: B4GALNT1 (105729103).
  GA2 => Asialo-GM1. UDP-D-galactose + GA2 <=> UDP + Asialo-GM1 (R05956, EC 2.4.1.62). Catalysed by ganglioside galactosyltransferase: B3GALT4 (105723570).
  Asialo-GM1 => GM1b. CMP-N-acetylneuraminate + Asialo-GM1 <=> CMP + GM1b (R05957, EC 2.4.3.2). Catalysed by beta-galactoside alpha-2,3-sialyltransferase (sialyltransferase 4A): ST3GAL1 (105723790); beta-galactoside alpha-2,3-sialyltransferase (sialyltransferase 4B): ST3GAL2 (105706863).
  GM1b => GD1c. CMP-N-acetylneuraminate + GM1b <=> CMP + GD1c (R05958). Catalysed by alpha-N-acetyl-neuraminate alpha-2,8-sialyltransferase (sialyltransferase 8E): ST8SIA5.
  GM1b => GD1a. CMP-N-acetylneuraminate + GM1b <=> CMP + GD1a (R05959, EC 2.4.3.7). Catalysed by N-acetylgalactosaminide alpha-2,6-sialyltransferase (sialyltransferase 7C): ST6GALNAC3 (105710433); N-acetylgalactosaminide alpha-2,6-sialyltransferase (sialyltransferase 7D): ST6GALNAC4 (105721167); N-acetylgalactosaminide alpha-2,6-sialyltransferase (sialyltransferase 7E): ST6GALNAC5 (105710423); N-acetylgalactosaminide alpha-2,6-sialyltransferase (sialyltransferase 7F): ST6GALNAC6 (105721168).
  GM3 => GM2. UDP-N-acetyl-D-galactosamine + GM3 <=> UDP + GM2 (R05939, EC 2.4.1.92). Catalysed by (N-Acetylneuraminyl)-galactosylglucosylceramide N-acetylgalactosaminyltransferase: B4GALNT1.
  GM2 => GM1. UDP-D-galactose + GM2 <=> UDP + GM1 (R05941, EC 2.4.1.62). Catalysed by ganglioside galactosyltransferase: B3GALT4.
  GM1 => GD1a. CMP-N-acetylneuraminate + GM1 <=> CMP + GD1a (R05942, EC 2.4.3.2). Catalysed by beta-galactoside alpha-2,3-sialyltransferase (sialyltransferase 4A): ST3GAL1; beta-galactoside alpha-2,3-sialyltransferase (sialyltransferase 4B): ST3GAL2.
  GD1a => GT1a. CMP-N-acetylneuraminate + GD1a <=> CMP + GT1a (R05943, EC 2.4.3.-). Catalysed by alpha-N-acetyl-neuraminate alpha-2,8-sialyltransferase (sialyltransferase 8E): ST8SIA5.
  GD1a => GT1aalpha. CMP-N-acetylneuraminate + GD1a <=> CMP + GT1aalpha (R05945). Catalysed by N-acetylgalactosaminide alpha-2,6-sialyltransferase (sialyltransferase 7F): ST6GALNAC6.
  GM1 => GM2. GM1 + H2O <=> GM2 + D-Galactose (R06010, EC 3.2.1.23). Catalysed by beta-galactosidase: GLB1 (105705551).
  GM2 => GM3. GM2 + H2O <=> GM3 + N-Acetyl-D-galactosamine (R06004, EC 3.2.1.52). Catalysed by hexosaminidase: CELF6 (105716563), HEXB (105723908).
  GD3 => GD2. UDP-N-acetyl-D-galactosamine + GD3 <=> UDP + GD2 (R05946, EC 2.4.1.92). Catalysed by (N-Acetylneuraminyl)-galactosylglucosylceramide N-acetylgalactosaminyltransferase: B4GALNT1.
  GD2 => GD1b. UDP-D-galactose + GD2 <=> UDP + GD1b (R05948, EC 2.4.1.62). Catalysed by ganglioside galactosyltransferase: B3GALT4.
  GD1b => GT1b. CMP-N-acetylneuraminate + GD1b <=> CMP + GT1b (R05949, EC 2.4.3.2). Catalysed by beta-galactoside alpha-2,3-sialyltransferase (sialyltransferase 4A): ST3GAL1; beta-galactoside alpha-2,3-sialyltransferase (sialyltransferase 4B): ST3GAL2.
  GT1b => GQ1b. CMP-N-acetylneuraminate + GT1b <=> CMP + GQ1b (R05950, EC 2.4.99.-). Catalysed by alpha-N-acetyl-neuraminate alpha-2,8-sialyltransferase (sialyltransferase 8E): ST8SIA5.
  GT1b => GQ1balpha. CMP-N-acetylneuraminate + GT1b <=> CMP + GQ1balpha (R05951). Catalysed by N-acetylgalactosaminide alpha-2,6-sialyltransferase (sialyltransferase 7F): ST6GALNAC6.
  GT3 => GT2. UDP-N-acetyl-D-galactosamine + GT3 <=> UDP + GT2 (R05952, EC 2.4.1.92). Catalysed by (N-Acetylneuraminyl)-galactosylglucosylceramide N-acetylgalactosaminyltransferase: B4GALNT1.
  GT2 => GT1c. UDP-D-galactose + GT2 <=> UDP + GT1c (R05953, EC 2.4.1.62). Catalysed by ganglioside galactosyltransferase: B3GALT4.

## Other genes on the map
  SLC33A1 (105713598): (RefSeq) acetyl-coenzyme A transporter 1 isoform X1 [K03372; EC 2.3.1.-]

## Modules complete in this genome
  Glycosphingolipid biosynthesis, ganglio series, LacCer => GT3 (M00069)
